A KEGG organism pathway
Organism: Enterobacter soli (Prokaryotes > Bacteria > Enterobacteria > Enterobacter)
The steps and any description are KEGG's general ones. This genome's genes are matched to them by orthology.

[Reaction sequence 1]
1. D-Glucuronate <=> D-Fructuronate (R01482, EC 5.3.1.12). Catalysed by glucuronate isomerase: Entas_3772.
2. D-Fructuronate <=> D-Mannonate. D-Mannonate + NAD+ <=> D-Fructuronate + NADH + H+ (R02454, EC 1.1.1.57). Catalysed by fructuronate reductase: Entas_2009.
3. D-Mannonate <=> 2-Dehydro-3-deoxy-D-gluconate. D-Mannonate <=> 2-Dehydro-3-deoxy-D-gluconate + H2O (R05606, EC 4.2.1.8). Catalysed by mannonate dehydratase: Entas_2938; mannonate dehydratase: Entas_2006.
4. 2-Dehydro-3-deoxy-D-gluconate <=> 2-Dehydro-3-deoxy-6-phospho-D-gluconate. ATP + 2-Dehydro-3-deoxy-D-gluconate <=> ADP + 2-Dehydro-3-deoxy-6-phospho-D-gluconate (R01541, EC 2.7.1.45). Catalysed by 2-dehydro-3-deoxygluconokinase: Entas_0192, Entas_4206.
5. 2-Dehydro-3-deoxy-6-phospho-D-gluconate <=> Pyruvate + D-Glyceraldehyde 3-phosphate. 2-Dehydro-3-deoxy-6-phospho-D-gluconate <=> D-Glyceraldehyde 3-phosphate + Pyruvate (R05605, EC 4.1.2.14). Catalysed by 2-dehydro-3-deoxyphosphogluconate aldolase / (4S)-4-hydroxy-2-oxoglutarate aldolase: Entas_2557.

[Reaction sequence 2]
1. D-Galacturonate <=> D-Tagaturonate (R01983, EC 5.3.1.12). Catalysed by glucuronate isomerase: Entas_3772.
2. D-Tagaturonate => D-Altronate. D-Altronate + NAD+ <=> D-Tagaturonate + NADH + H+ (R02555, EC 1.1.1.58). Catalysed by tagaturonate reductase: Entas_2160.
3. D-Altronate => 2-Dehydro-3-deoxy-D-gluconate. D-Altronate <=> 2-Dehydro-3-deoxy-D-gluconate + H2O (R01540, EC 4.2.1.7). Catalysed by altronate hydrolase: Entas_3771.
4. 2-Dehydro-3-deoxy-D-gluconate <=> 2-Dehydro-3-deoxy-6-phospho-D-gluconate. Reaction R01541 (Entas_0192, Entas_4206), as in step 4 of reaction sequence 1.
5. 2-Dehydro-3-deoxy-6-phospho-D-gluconate <=> Pyruvate + D-Glyceraldehyde 3-phosphate. Reaction R05605 (Entas_2557), as in step 5 of reaction sequence 1.

[Further reactions]
- UDP-glucose <=> UDP-glucuronate. UDP-glucose + H2O + 2 NAD+ <=> UDP-glucuronate + 2 NADH + 2 H+ (R00286, EC 1.1.1.22). Catalysed by UDPglucose 6-dehydrogenase: Entas_2796.
- D-Xylulose <=> D-Xylulose 5-phosphate. ATP + D-Xylulose <=> ADP + D-Xylulose 5-phosphate (R01639, EC 2.7.1.17). Catalysed by xylulokinase: Entas_0178.
- Pectin => Pectate. Pectin + n H2O <=> n Methanol + Pectate (R02362, EC 3.1.1.11). Catalysed by pectinesterase: Entas_1240.
- D-Glucose 1-phosphate => UDP-glucose. UTP + D-Glucose 1-phosphate <=> Diphosphate + UDP-glucose (R00289, EC 2.7.7.9). Catalysed by UTP--glucose-1-phosphate uridylyltransferase: Entas_2412, Entas_2809.
- L-Gulonate <=> D-Fructuronate. L-Gulonate + NAD+ <=> D-Fructuronate + NADH + H+ (R10848, EC 1.1.1.380). Catalysed by L-gulonate 5-dehydrogenase: Entas_2007.
- 3-Dehydro-L-gulonate <=> (4R,5S)-4,5,6-Trihydroxy-2,3-dioxohexanoate. 3-Dehydro-L-gulonate + NAD+ <=> (4R,5S)-4,5,6-Trihydroxy-2,3-dioxohexanoate + NADH + H+ (R02637, EC 1.1.1.130). Catalysed by 3-dehydro-L-gulonate 2-dehydrogenase: Entas_0167.
- 3-Dehydro-L-gulonate <=> (4R,5S)-4,5,6-Trihydroxy-2,3-dioxohexanoate. 3-Dehydro-L-gulonate + NADP+ <=> (4R,5S)-4,5,6-Trihydroxy-2,3-dioxohexanoate + NADPH + H+ (R02639, EC 1.1.1.130). Catalysed by 3-dehydro-L-gulonate 2-dehydrogenase: Entas_0167.
- 3-Dehydro-L-gulonate => 3-Dehydro-L-gulonate 6-phosphate. 3-Dehydro-L-gulonate + ATP <=> 3-Dehydro-L-gulonate 6-phosphate + ADP (R07127, EC 2.7.1.53). Catalysed by L-xylulokinase: Entas_0163.
- 3-Dehydro-L-gulonate 6-phosphate => L-Xylulose 5-phosphate. 3-Dehydro-L-gulonate 6-phosphate + H+ <=> L-Xylulose 5-phosphate + CO2 (R07125, EC 4.1.1.85). Catalysed by 3-dehydro-L-gulonate-6-phosphate decarboxylase: Entas_0162, Entas_0411.
- L-Xylulose <=> L-Xylulose 5-phosphate. ATP + L-Xylulose <=> ADP + L-Xylulose 5-phosphate (R01901, EC 2.7.1.53). Catalysed by L-xylulokinase: Entas_0163.
- L-Xylulose <=> L-Xylulose 1-phosphate. ATP + L-Xylulose <=> ADP + L-Xylulose 1-phosphate (R01902, EC 2.7.1.5). Catalysed by rhamnulokinase: Entas_4363.
- L-Xylulose 1-phosphate <=> Glycerone phosphate + Glycolaldehyde (R01785, EC 4.1.2.19). Catalysed by rhamnulose-1-phosphate aldolase: Entas_3341.
- 2,5-Dioxopentanoate => 2-Oxoglutarate. 2,5-Dioxopentanoate + NADP+ + H2O <=> 2-Oxoglutarate + NADPH + H+ (R00264, EC 1.2.1.26). Catalysed by 2,5-dioxopentanoate dehydrogenase: Entas_0544.
- D-Xylose <=> D-Xylulose (R01432, EC 5.3.1.5). Catalysed by xylose isomerase: Entas_0177.
- D-Xylulose <=> D-Lyxose (R01898, EC 5.3.1.15). Catalysed by D-lyxose ketol-isomerase: Entas_0320.
- Pectate => 4-(4-Deoxy-alpha-D-gluc-4-enuronosyl)-D-galacturonate. Pectate <=> 4-(4-Deoxy-alpha-D-gluc-4-enuronosyl)-D-galacturonate + Pectate (R02361, EC 4.2.2.9). Catalysed by pectate disaccharide-lyase: Entas_4441.
- 4-(4-Deoxy-alpha-D-gluc-4-enuronosyl)-D-galacturonate => 5-Dehydro-4-deoxy-D-glucuronate. 4-(4-Deoxy-alpha-D-gluc-4-enuronosyl)-D-galacturonate <=> 2 5-Dehydro-4-deoxy-D-glucuronate (R04382, EC 4.2.2.6). Catalysed by oligogalacturonide lyase: Entas_3543, Entas_3547.
- 5-Dehydro-4-deoxy-D-glucuronate <=> (4S)-4,6-Dihydroxy-2,5-dioxohexanoate (R04383, EC 5.3.1.17). Catalysed by 4-deoxy-L-threo-5-hexosulose-uronate ketol-isomerase: Entas_3546.
- Digalacturonate => 4-Deoxy-L-threo-hex-4-enopyranuronate. Digalacturonate <=> 4-Deoxy-L-threo-hex-4-enopyranuronate + D-Galacturonate (R13198, EC 4.2.2.6). Catalysed by oligogalacturonide lyase: Entas_3543, Entas_3547.
- 4-Deoxy-L-threo-hex-4-enopyranuronate <=> 5-Dehydro-4-deoxy-D-glucuronate (R13196, EC 4.2.99.25). Catalysed by unsaturated pyranuronate lyase: Entas_3537.
- 2-Dehydro-3-deoxy-D-gluconate <=> (4S)-4,6-Dihydroxy-2,5-dioxohexanoate. 2-Dehydro-3-deoxy-D-gluconate + NAD+ <=> (4S)-4,6-Dihydroxy-2,5-dioxohexanoate + NADH + H+ (R01542, EC 1.1.1.127). Catalysed by 2-dehydro-3-deoxy-D-gluconate 5-dehydrogenase: Entas_1734, Entas_3545.
- D-Ribulose 5-phosphate <=> D-Xylulose 5-phosphate (R01529, EC 5.1.3.1). Catalysed by ribulose-phosphate 3-epimerase: Entas_4082.
- D-Ribulose <=> D-Ribulose 5-phosphate. ATP + D-Ribulose <=> ADP + D-Ribulose 5-phosphate (R01526, EC 2.7.1.16). Catalysed by L-ribulokinase: Entas_0663.
- L-Arabinose <=> L-Ribulose (R01761, EC 5.3.1.4). Catalysed by L-arabinose isomerase: Entas_0662.
- L-Ribulose <=> L-Ribulose 5-phosphate. ATP + L-Ribulose <=> ADP + L-Ribulose 5-phosphate (R02439, EC 2.7.1.16). Catalysed by L-ribulokinase: Entas_0663.
- L-Ribulose 5-phosphate <=> L-Xylulose 5-phosphate (R03244, EC 5.1.3.22). Catalysed by L-ribulose-5-phosphate 3-epimerase: Entas_0161, Entas_0412.
- L-Ribulose 5-phosphate <=> D-Xylulose 5-phosphate (R05850, EC 5.1.3.4). Catalysed by L-ribulose-5-phosphate 4-epimerase: Entas_0160, Entas_0413, Entas_0661.

The pathway described above: Pentose and glucuronate interconversions - Enterobacter soli
KEGG pathway eas00040
Class: Metabolism > Carbohydrate metabolism

[Modules complete in this genome]
- Glucuronate degradation, glucuronate => pyruvate + glyceraldehyde-3P (M00061)
- Galacturonate degradation, bacteria, galacturonate => pyruvate + glyceraldehyde-3P (M00631)
